# Cagra.1696s0005 targets

Organism: Capsella grandiflora
Source: PlantRegMap
Method: promoter scan with the factor's binding motif, no further support

Genes with the motif in their promoter (227):
Cagra.2961s0003, Cagra.4243s0008, Cagra.2350s0051, Cagra.25534s0001, Cagra.1361s0028, Cagra.4431s0007, Cagra.1642s0080, Cagra.0301s0113, Cagra.0077s0017, Cagra.3706s0059, Cagra.14740s0001, Cagra.1085s0012, Cagra.2968s0005, Cagra.2007s0002, Cagra.2350s0036, Cagra.12385s0003, Cagra.0094s0017, Cagra.2495s0008, Cagra.4006s0022, Cagra.2108s0011, Cagra.7793s0004, Cagra.5641s0030, Cagra.1671s0158, Cagra.0096s0018, Cagra.0050s0108,
Cagra.1390s0021, Cagra.6372s0001, Cagra.1671s0242, Cagra.0566s0018, Cagra.2625s0009, Cagra.0551s0022, Cagra.2087s0001, Cagra.1372s0025, Cagra.4627s0002, Cagra.11658s0002, Cagra.6677s0005, Cagra.0736s0033, Cagra.1562s0045, Cagra.3366s0012, Cagra.0698s0012, Cagra.0925s0062, Cagra.1361s0044, Cagra.2098s0084, Cagra.1459s0001, Cagra.0104s0017, Cagra.1365s0112, Cagra.0684s0037, Cagra.0244s0008, Cagra.0747s0001, Cagra.6034s0001,
Cagra.5588s0014, Cagra.5575s0008, Cagra.4093s0006, Cagra.1626s0013, Cagra.4240s0001, Cagra.3706s0044, Cagra.28166s0001, Cagra.17175s0001, Cagra.13726s0004, Cagra.1626s0050, Cagra.2324s0001, Cagra.0698s0011, Cagra.2238s0012, Cagra.0932s0007, Cagra.3373s0044, Cagra.14044s0003, Cagra.4395s0184, Cagra.3501s0059, Cagra.2098s0077, Cagra.17854s0001, Cagra.1225s0105, Cagra.0268s0015, Cagra.0026s0072, Cagra.4082s0033, Cagra.3166s0001,
Cagra.7865s0004, Cagra.0567s0013, Cagra.0824s0127, Cagra.4538s0001, Cagra.4247s0024, Cagra.0568s0056, Cagra.7220s0003, Cagra.13170s0002, Cagra.1626s0030, Cagra.3126s0018, Cagra.3467s0035, Cagra.1626s0012, Cagra.1310s0016, Cagra.2310s0017, Cagra.1695s0030, Cagra.2342s0001, Cagra.5641s0029, Cagra.1216s0021, Cagra.0483s0027, Cagra.0210s0011, Cagra.1183s0001, Cagra.1671s0367, Cagra.3519s0020, Cagra.21883s0002, Cagra.2007s0061,
Cagra.0050s0044, Cagra.28543s0001, Cagra.4909s0001, Cagra.0568s0057, Cagra.2925s0020, Cagra.0891s0062, Cagra.4137s0031, Cagra.4331s0005, Cagra.0570s0042, Cagra.15650s0001, Cagra.0897s0037, Cagra.0926s0097, Cagra.15158s0003, Cagra.0568s0242, Cagra.4622s0010, Cagra.1390s0022, Cagra.1629s0085, Cagra.2337s0010, Cagra.4961s0011, Cagra.4137s0016, Cagra.1226s0020, Cagra.1508s0121, Cagra.0683s0009, Cagra.1725s0077, Cagra.1671s0288,
Cagra.0897s0073, Cagra.4518s0001, Cagra.1838s0010, Cagra.1511s0003, Cagra.1681s0054, Cagra.17504s0001, Cagra.1531s0001, Cagra.0537s0029, Cagra.1822s0037, Cagra.0926s0011, Cagra.0824s0126, Cagra.0493s0014, Cagra.14982s0007, Cagra.3957s0023, Cagra.1671s0368, Cagra.0483s0021, Cagra.3055s0001, Cagra.0575s0002, Cagra.3373s0043, Cagra.1383s0063, Cagra.1398s0034, Cagra.1365s0057, Cagra.0114s0072, Cagra.20943s0007, Cagra.3467s0045,
Cagra.4268s0012, Cagra.1062s0021, Cagra.3807s0046, Cagra.1822s0034, Cagra.0860s0007, Cagra.1642s0067, Cagra.1671s0302, Cagra.2969s0007, Cagra.3501s0019, Cagra.1383s0012, Cagra.1062s0020, Cagra.1491s0001, Cagra.1642s0079, Cagra.11786s0009, Cagra.1671s0059, Cagra.0736s0024, Cagra.15951s0001, Cagra.5647s0054, Cagra.24049s0009, Cagra.1659s0004, Cagra.1671s0360, Cagra.0897s0041, Cagra.1209s0007, Cagra.2238s0003, Cagra.0427s0009,
Cagra.1961s0003, Cagra.1399s0002, Cagra.1211s0004, Cagra.0096s0078, Cagra.8996s0018, Cagra.4031s0046, Cagra.2240s0051, Cagra.6034s0002, Cagra.0026s0005, Cagra.0897s0075, Cagra.7717s0003, Cagra.1681s0055, Cagra.0917s0069, Cagra.7035s0001, Cagra.0779s0013, Cagra.4395s0093, Cagra.2455s0007, Cagra.2795s0002, Cagra.0056s0001, Cagra.0698s0031, Cagra.5280s0001, Cagra.1752s0003, Cagra.0757s0002, Cagra.0567s0002, Cagra.0686s0046,
Cagra.12893s0001, Cagra.15225s0006, Cagra.5249s0015, Cagra.15463s0001, Cagra.0807s0014, Cagra.1226s0038, Cagra.1884s0003, Cagra.5588s0013, Cagra.5742s0003, Cagra.3132s0015, Cagra.0567s0007, Cagra.0076s0003, Cagra.1226s0073, Cagra.3474s0009, Cagra.0534s0006, Cagra.0263s0005, Cagra.3706s0043, Cagra.3545s0004, Cagra.7717s0004, Cagra.4138s0027, Cagra.1120s0004, Cagra.1508s0122, Cagra.0622s0003, Cagra.7079s0004, Cagra.1671s0372,
Cagra.0799s0110, Cagra.1364s0003
